Organism: Corynebacterium mustelae. Proteins placed by automatic annotation (unreviewed entries).

Sub-pathway: UDP-N-acetyl-alpha-D-glucosamine from N-acetyl-alpha-D-glucosamine 1-phosphate
Step 1 of 1: UDP-N-acetylglucosamine diphosphorylase (EC 2.7.7.23); glucosamine-1-phosphate N-acetyltransferase (EC 2.3.1.157). Genes: glmU (CMUST_05420, A0A0G3H2R8)
  N-acetyl-alpha-D-glucosamine 1-phosphate + UTP + H(+) = UDP-N-acetyl-alpha-D-glucosamine + diphosphate [RHEA:13509]
  alpha-D-glucosamine 1-phosphate + acetyl-CoA = N-acetyl-alpha-D-glucosamine 1-phosphate + CoA + H(+) [RHEA:13725]

Pathway: UDP-N-acetyl-alpha-D-glucosamine biosynthesis (nucleotide-sugar biosynthesis) in Corynebacterium mustelae.
